FAD biosynthesis in Desulfomonile tiedjei DSM 6799

Class: Cofactor biosynthesis. Proteins placed by automatic annotation (unreviewed entries).

Sub-pathway: FAD from FMN
Step 1 of 1: FAD synthase (EC 2.7.7.2); riboflavin kinase (EC 2.7.1.26). Genes: Desti_4013 (I4CAR2)
  FMN + ATP + H(+) = FAD + diphosphate [RHEA:17237]
  riboflavin + ATP = FMN + ADP + H(+) [RHEA:14357]
